Organism: Nocardiopsis composta. Proteins placed by automatic annotation (unreviewed entries).

Member: 3-hydroxyacyl-CoA dehydrogenase (EC 1.1.1.35). Genes: HDA36_001812 (A0A7W8QJQ8)
  a (3S)-3-hydroxyacyl-CoA + NAD(+) = a 3-oxoacyl-CoA + NADH + H(+) [RHEA:22432]
Other members. Genes: HDA36_001775 (A0A7W8QLK2)

Pathway: fatty acid beta-oxidation (lipid metabolism) in Nocardiopsis composta.
